Folate biosynthesis - Isosphaera pallida
KEGG pathway ipa00790
Organism: Isosphaera pallida (Prokaryotes > Bacteria > Planctomycetota > Isosphaera)
Derived from the reference map by orthology, which does not show that the pathway is active here.
Class: Metabolism > Metabolism of cofactors and vitamins

## PreQ1 biosynthesis, GTP => 7-Aminomethyl-7-deazaguanine (module M00988, complete in this genome)
(1) GTP => Formamidopyrimidine nucleoside triphosphate. GTP + H2O <=> Formamidopyrimidine nucleoside triphosphate (R00428, EC 3.5.4.16). Catalysed by GTP cyclohydrolase IA: Isop_3103.
(2) Formamidopyrimidine nucleoside triphosphate => 2,5-Diaminopyrimidine nucleoside triphosphate. Formamidopyrimidine nucleoside triphosphate + H2O <=> 2,5-Diaminopyrimidine nucleoside triphosphate + Formate (R05046, EC 3.5.4.16). Catalysed by GTP cyclohydrolase IA: Isop_3103.
(3) 2,5-Diaminopyrimidine nucleoside triphosphate <=> 2,5-Diamino-6-(5'-triphosphoryl-3',4'-trihydroxy-2'-oxopentyl)-amino-4-oxopyrimidine (R05048, EC 3.5.4.16). Catalysed by GTP cyclohydrolase IA: Isop_3103.
(4) 2,5-Diamino-6-(5'-triphosphoryl-3',4'-trihydroxy-2'-oxopentyl)-amino-4-oxopyrimidine => 7,8-Dihydroneopterin 3'-triphosphate. 7,8-Dihydroneopterin 3'-triphosphate + H2O <=> 2,5-Diamino-6-(5'-triphosphoryl-3',4'-trihydroxy-2'-oxopentyl)-amino-4-oxopyrimidine (R04639, EC 3.5.4.16). Catalysed by GTP cyclohydrolase IA: Isop_3103.
(5) 7,8-Dihydroneopterin 3'-triphosphate => 6-Carboxy-5,6,7,8-tetrahydropterin. 7,8-Dihydroneopterin 3'-triphosphate + H2O <=> 6-Carboxy-5,6,7,8-tetrahydropterin + Acetaldehyde + Triphosphate (R09959, EC 4.1.2.50). Catalysed by 6-pyruvoyltetrahydropterin/6-carboxytetrahydropterin synthase: Isop_3456, Isop_2655.
(6) 6-Carboxy-5,6,7,8-tetrahydropterin => 7-Carboxy-7-carbaguanine. 6-Carboxy-5,6,7,8-tetrahydropterin <=> 7-Carboxy-7-carbaguanine + Ammonia (R10002, EC 4.3.99.3). Catalysed by 7-carboxy-7-deazaguanine synthase: Isop_3721.
(7) 7-Carboxy-7-carbaguanine => 7-Cyano-7-carbaguanine. 2 ATP + Ammonia + 7-Carboxy-7-carbaguanine <=> 2 AMP + 2 Diphosphate + 7-Cyano-7-carbaguanine (R09978, EC 6.3.4.20). Catalysed by 7-cyano-7-deazaguanine synthase: Isop_1692.
(8) 7-Cyano-7-carbaguanine => 7-Aminomethyl-7-carbaguanine. 7-Aminomethyl-7-carbaguanine + 2 NADP+ <=> 7-Cyano-7-carbaguanine + 2 NADPH + 2 H+ (R07605, EC 1.7.1.13). Catalysed by 7-cyano-7-deazaguanine reductase: Isop_1472.

## Tetrahydrofolate biosynthesis, GTP => THF (module M00126, partly present)
(1) GTP => Formamidopyrimidine nucleoside triphosphate. Reaction R00428 (Isop_3103), as in step 1 of module M00988.
(2) Formamidopyrimidine nucleoside triphosphate => 2,5-Diaminopyrimidine nucleoside triphosphate. Reaction R05046 (Isop_3103), as in step 2 of module M00988.
(3) 2,5-Diaminopyrimidine nucleoside triphosphate => 2,5-Diamino-6-(5'-triphosphoryl-3',4'-trihydroxy-2'-oxopentyl)-amino-4-oxopyrimidine. Reaction R05048 (Isop_3103), as in step 3 of module M00988.
(4) 2,5-Diamino-6-(5'-triphosphoryl-3',4'-trihydroxy-2'-oxopentyl)-amino-4-oxopyrimidine => 7,8-Dihydroneopterin 3'-triphosphate. Reaction R04639 (Isop_3103), as in step 4 of module M00988.
(5) 7,8-Dihydroneopterin 3'-triphosphate => Dihydroneopterin phosphate. Reaction R04638. No gene is listed for this step.
(6) Dihydroneopterin phosphate => 7,8-Dihydroneopterin. Reaction R04621. No gene is listed for this step.
* Alternative to steps 5-6: 7,8-Dihydroneopterin 3'-triphosphate => 7,8-Dihydroneopterin. 7,8-Dihydroneopterin 3'-triphosphate + 3 H2O <=> 7,8-Dihydroneopterin + 3 Orthophosphate (R04620, EC 3.1.3.1). Catalysed by alkaline phosphatase D: Isop_3217.
(7) 7,8-Dihydroneopterin => 6-(Hydroxymethyl)-7,8-dihydropterin. Reaction R03504. No gene is listed for this step.
(8) 6-(Hydroxymethyl)-7,8-dihydropterin => 6-Hydroxymethyl-7,8-dihydropterin diphosphate. ATP + 6-(Hydroxymethyl)-7,8-dihydropterin <=> AMP + 6-Hydroxymethyl-7,8-dihydropterin diphosphate (R03503, EC 2.7.6.3). Catalysed by 2-amino-4-hydroxy-6-hydroxymethyldihydropteridine diphosphokinase: Isop_1622.
(9) From the product of step 7: 6-(Hydroxymethyl)-7,8-dihydropterin => Dihydropteroate. 6-(Hydroxymethyl)-7,8-dihydropterin + 4-Aminobenzoate <=> Dihydropteroate + H2O (R03066, EC 2.5.1.15). Catalysed by dihydropteroate synthase: Isop_3561.
(10) From the product of step 8: 6-Hydroxymethyl-7,8-dihydropterin diphosphate => Dihydropteroate. 6-Hydroxymethyl-7,8-dihydropterin diphosphate + 4-Aminobenzoate <=> Diphosphate + Dihydropteroate (R03067, EC 2.5.1.15). Catalysed by dihydropteroate synthase: Isop_3561.
(11) Dihydropteroate => Dihydrofolate. ATP + Dihydropteroate + L-Glutamate <=> ADP + Orthophosphate + Dihydrofolate (R02237, EC 6.3.2.12, 6.3.2.17). Catalysed by dihydrofolate synthase / folylpolyglutamate synthase: Isop_2273.
(12) Dihydrofolate <=> Tetrahydrofolate. Tetrahydrofolate + NAD+ <=> Dihydrofolate + NADH + H+ (R00936, EC 1.5.1.3). Catalysed by dihydrofolate reductase: Isop_2583. Alternatively: Tetrahydrofolate + NADP+ <=> Dihydrofolate + NADPH + H+ (R00939, EC 1.5.1.3). Catalysed by dihydrofolate reductase: Isop_2583.

## Molybdenum cofactor biosynthesis, GTP => molybdenum cofactor (module M00880, partly present)
(1) GTP => (8S)-3',8-Cyclo-7,8-dihydroguanosine 5'-triphosphate. GTP + S-Adenosyl-L-methionine + Reduced acceptor <=> (8S)-3',8-Cyclo-7,8-dihydroguanosine 5'-triphosphate + 5'-Deoxyadenosine + L-Methionine + Acceptor (R09394, EC 4.1.99.22). Catalysed by GTP 3',8-cyclase: Isop_3006.
(2) (8S)-3',8-Cyclo-7,8-dihydroguanosine 5'-triphosphate => Precursor Z. (8S)-3',8-Cyclo-7,8-dihydroguanosine 5'-triphosphate + H2O <=> Precursor Z + Diphosphate (R11372, EC 4.6.1.17). Catalysed by cyclic pyranopterin monophosphate synthase: Isop_0270.
(3) Precursor Z => Molybdopterin. Reaction R09395. No gene is listed for this step.
(4) Molybdopterin => Adenylated molybdopterin. ATP + Molybdopterin <=> Diphosphate + Adenylated molybdopterin (R09726, EC 2.7.7.75). Catalysed by molybdopterin adenylyltransferase: Isop_1676.
(5) Adenylated molybdopterin => Molybdoenzyme molybdenum cofactor. Adenylated molybdopterin + Molybdate <=> Molybdoenzyme molybdenum cofactor + AMP + H2O (R09735, EC 2.10.1.1). Catalysed by molybdopterin molybdotransferase: Isop_3431, Isop_1559, Isop_1255.

## Further reactions
* GTP => 2,5-Diamino-6-(5-phospho-D-ribosylamino)pyrimidin-4(3H)-one. GTP + 4 H2O <=> Formate + 2,5-Diamino-6-(5-phospho-D-ribosylamino)pyrimidin-4(3H)-one + 2 Orthophosphate (R00425, EC 3.5.4.25). Catalysed by 3,4-dihydroxy 2-butanone 4-phosphate synthase / GTP cyclohydrolase II: Isop_1891.
* 7,8-Dihydroneopterin 3'-triphosphate => 6-Pyruvoyltetrahydropterin. 7,8-Dihydroneopterin 3'-triphosphate <=> 6-Pyruvoyltetrahydropterin + Triphosphate (R04286, EC 4.2.3.12). Catalysed by 6-pyruvoyltetrahydropterin/6-carboxytetrahydropterin synthase: Isop_3456, Isop_2655.
* Dihydrofolate <=> Folate. Dihydrofolate + NAD+ <=> Folate + NADH + H+ (R02235, EC 1.5.1.3). Catalysed by dihydrofolate reductase: Isop_2583.
* Folate => Tetrahydrofolate. Tetrahydrofolate + 2 NAD+ <=> Folate + 2 NADH + 2 H+ (R00937, EC 1.5.1.3). Catalysed by dihydrofolate reductase: Isop_2583.
* Tetrahydrofolate <=> THF-L-glutamate. ATP + Tetrahydrofolate + L-Glutamate <=> ADP + Orthophosphate + THF-L-glutamate (R00942, EC 6.3.2.17). Catalysed by dihydrofolate synthase / folylpolyglutamate synthase: Isop_2273.
* Folate => Tetrahydrofolate. Tetrahydrofolate + 2 NADP+ <=> Folate + 2 NADPH + 2 H+ (R00940, EC 1.5.1.3). Catalysed by dihydrofolate reductase: Isop_2583.
* Dihydrofolate <=> Folate. Dihydrofolate + NADP+ <=> Folate + NADPH + H+ (R02236, EC 1.5.1.3). Catalysed by dihydrofolate reductase: Isop_2583.
* 4a-Hydroxytetrahydrobiopterin => Dihydrobiopterin. 4a-Hydroxytetrahydrobiopterin <=> Dihydrobiopterin + H2O (R04734, EC 4.2.1.96). Catalysed by 4a-hydroxytetrahydrobiopterin dehydratase: Isop_1133.
* 7,8-Dihydrobiopterin => Tetrahydrobiopterin. Tetrahydrobiopterin + NADP+ <=> 7,8-Dihydrobiopterin + NADPH + H+ (R11765, EC 1.5.1.3, 1.5.1.33). Catalysed by dihydrofolate reductase: Isop_2583; pteridine reductase: Isop_0230.
* Molybdoenzyme molybdenum cofactor => Guanylyl molybdenum cofactor. Molybdoenzyme molybdenum cofactor + GTP <=> Guanylyl molybdenum cofactor + Diphosphate (R11581, EC 2.7.7.77). Catalysed by molybdenum cofactor guanylyltransferase: Isop_2809.
* Molybdoenzyme molybdenum cofactor => Cytidylyl molybdenum cofactor. Molybdoenzyme molybdenum cofactor + CTP <=> Cytidylyl molybdenum cofactor + Diphosphate (R11582, EC 2.7.7.76). Catalysed by molybdenum cofactor cytidylyltransferase: Isop_1516.
* Chorismate => 4-Amino-4-deoxychorismate. Chorismate + L-Glutamine <=> 4-Amino-4-deoxychorismate + L-Glutamate (R01716, EC 2.6.1.85). Catalysed by para-aminobenzoate synthetase component I: Isop_2650.
* 4-Amino-4-deoxychorismate => 4-Aminobenzoate. 4-Amino-4-deoxychorismate <=> 4-Aminobenzoate + Pyruvate (R05553, EC 4.1.3.38). Catalysed by 4-amino-4-deoxychorismate lyase: Isop_2844.
* Biopterin => Tetrahydrobiopterin. Tetrahydrobiopterin + 2 NADP+ <=> Biopterin + 2 NADPH + 2 H+ (R01812, EC 1.5.1.33). Catalysed by pteridine reductase: Isop_0230.
* 5-Phospho-alpha-D-ribose 1-diphosphate + 4-Hydroxybenzoate => 4-(beta-D-Ribofuranosyl)phenol 5'-phosphate. 5-Phospho-alpha-D-ribose 1-diphosphate + 4-Hydroxybenzoate <=> 4-(beta-D-Ribofuranosyl)phenol 5'-phosphate + CO2 + Diphosphate (R11102, EC 2.4.2.54). Catalysed by beta-ribofuranosylaminobenzene 5'-phosphate synthase: Isop_3055.
* Biopterin => 7,8-Dihydrobiopterin. 7,8-Dihydrobiopterin + NADP+ <=> Biopterin + NADPH + H+ (R12644, EC 1.5.1.33). Catalysed by pteridine reductase: Isop_0230.
* THF-polyglutamate <=> THF-polyglutamate. ATP + THF-polyglutamate(n) + L-Glutamate <=> ADP + Orthophosphate + THF-polyglutamate(n+1) (R04241, EC 6.3.2.17). Catalysed by dihydrofolate synthase / folylpolyglutamate synthase: Isop_2273.

## Modules complete in this genome
* PreQ1 biosynthesis, GTP => 7-Aminomethyl-7-deazaguanine (M00988)
